# Cornified envelope formation - Pseudogemmobacter blasticus
KEGG pathway rbl04382
Organism: Pseudogemmobacter blasticus (Prokaryotes > Bacteria > Alphaproteobacteria > Pseudogemmobacter)
Projected from a reference pathway through KEGG orthologs, so not all of it need apply to this organism.
Class: Organismal Systems > Development and regeneration

Genes
* B6K69_00110: histidine ammonia-lyase [K01745; EC 4.3.1.3]
* B6K69_17515: ceramide glucosyltransferase [K29114; EC 2.4.1.-]
